Organism: Vibrio eleionomae. Proteins placed by automatic annotation (unreviewed entries).

Other members. Genes: nifB (F9817_21845, A0A7X4LQ99), nifE (F9817_07400, A0A7X4RU20), nifN (F9817_07395, A0A7X4RU95)

Pathway: Fe-Mo cofactor biosynthesis (cofactor biosynthesis) in Vibrio eleionomae.
